Pathway: Citrate cycle (TCA cycle) - Sphingomonas paeninsulae
KEGG pathway spha00020
Organism: Sphingomonas paeninsulae (Prokaryotes > Bacteria > Alphaproteobacteria > Sphingomonas)
Genes are placed on KEGG's reference pathway by orthology. The organism may not use every step.
Class: Metabolism > Carbohydrate metabolism

Citrate cycle (TCA cycle, Krebs cycle) (module M00009, complete in this genome)
(1) Acetyl-CoA + Oxaloacetate <=> Citrate. Citrate + CoA <=> Acetyl-CoA + H2O + Oxaloacetate (R00351, EC 2.3.3.1). Catalysed by citrate synthase: D3Y57_18630.
(2) Citrate <=> Isocitrate. Citrate <=> cis-Aconitate + H2O (R01325, EC 4.2.1.3). Catalysed by aconitate hydratase A / 2-methylisocitrate dehydratase: acnA (D3Y57_11690). Then: Isocitrate <=> cis-Aconitate + H2O (R01900, EC 4.2.1.3). Catalysed by aconitate hydratase A / 2-methylisocitrate dehydratase: acnA. Alternatively: Citrate <=> Isocitrate (R01324, EC 4.2.1.3). Catalysed by aconitate hydratase A / 2-methylisocitrate dehydratase: acnA.
(3) Isocitrate => 2-Oxoglutarate. Isocitrate + NADP+ <=> Oxalosuccinate + NADPH + H+ (R01899, EC 1.1.1.42). Catalysed by isocitrate dehydrogenase: D3Y57_06025. Then: Oxalosuccinate <=> 2-Oxoglutarate + CO2 (R00268, EC 1.1.1.42). Catalysed by isocitrate dehydrogenase: D3Y57_06025. Alternatively: Isocitrate + NADP+ <=> 2-Oxoglutarate + CO2 + NADPH + H+ (R00267, EC 1.1.1.42). Catalysed by isocitrate dehydrogenase: D3Y57_06025.
(4) 2-Oxoglutarate + Enzyme N6-(lipoyl)lysine => [Dihydrolipoyllysine-residue succinyltransferase] S-succinyldihydrolipoyllysine. 2-Oxoglutarate + Thiamin diphosphate <=> 3-Carboxy-1-hydroxypropyl-ThPP + CO2 (R00621, EC 1.2.4.2). Catalysed by 2-oxoglutarate dehydrogenase E1 component: D3Y57_17505. Then: 3-Carboxy-1-hydroxypropyl-ThPP + Enzyme N6-(lipoyl)lysine <=> [Dihydrolipoyllysine-residue succinyltransferase] S-succinyldihydrolipoyllysine + Thiamin diphosphate (R03316, EC 1.2.4.2). Catalysed by 2-oxoglutarate dehydrogenase E1 component: D3Y57_17505. Alternatively: 2-Oxoglutarate + Enzyme N6-(lipoyl)lysine <=> [Dihydrolipoyllysine-residue succinyltransferase] S-succinyldihydrolipoyllysine + CO2 (R01700, EC 1.2.4.2). Catalysed by 2-oxoglutarate dehydrogenase E1 component: D3Y57_17505.
(5) [Dihydrolipoyllysine-residue succinyltransferase] S-succinyldihydrolipoyllysine <=> Succinyl-CoA + Enzyme N6-(dihydrolipoyl)lysine. Succinyl-CoA + Enzyme N6-(dihydrolipoyl)lysine <=> CoA + [Dihydrolipoyllysine-residue succinyltransferase] S-succinyldihydrolipoyllysine (R02570, EC 2.3.1.61). Catalysed by 2-oxoglutarate dehydrogenase E2 component (dihydrolipoamide succinyltransferase): odhB (D3Y57_17510).
(6) Enzyme N6-(dihydrolipoyl)lysine <=> Enzyme N6-(lipoyl)lysine. Enzyme N6-(dihydrolipoyl)lysine + NAD+ <=> Enzyme N6-(lipoyl)lysine + NADH + H+ (R07618, EC 1.8.1.4). Catalysed by dihydrolipoyl dehydrogenase: lpdA (D3Y57_09115), lpdA (D3Y57_17515).
* Alternative to steps 4-5: 2-Oxoglutarate <=> Succinyl-CoA. 2 Reduced ferredoxin + Succinyl-CoA + CO2 + 2 H+ <=> 2 Oxidized ferredoxin + 2-Oxoglutarate + CoA (R01197, EC 1.2.7.11, 1.2.7.3). Catalysed by 2-oxoglutarate/2-oxoacid ferredoxin oxidoreductase subunit alpha: D3Y57_18095; 2-oxoglutarate/2-oxoacid ferredoxin oxidoreductase subunit beta: D3Y57_18100.
(7) Succinyl-CoA <=> Succinate. ATP + Succinate + CoA <=> ADP + Orthophosphate + Succinyl-CoA (R00405, EC 6.2.1.5). Catalysed by succinyl-CoA synthetase alpha subunit: sucD (D3Y57_17500); succinyl-CoA synthetase beta subunit: D3Y57_11875. Alternatively: Succinyl-CoA + Acetate <=> Acetyl-CoA + Succinate (R10343, EC 2.8.3.18). Catalysed by succinyl-CoA:acetate CoA-transferase: D3Y57_00260.
(8) Succinate <=> Fumarate. Quinone + Succinate <=> Hydroquinone + Fumarate (R02164, EC 1.3.5.1). Catalysed by succinate dehydrogenase flavoprotein subunit: D3Y57_17455; succinate dehydrogenase iron-sulfur subunit: D3Y57_17480; succinate dehydrogenase cytochrome b subunit: sdhC (D3Y57_17445); succinate dehydrogenase membrane anchor subunit: sdhD (D3Y57_17450).
(9) Fumarate <=> (S)-Malate. (S)-Malate <=> Fumarate + H2O (R01082, EC 4.2.1.2). Catalysed by fumarate hydratase, class I: D3Y57_12785; fumarate hydratase, class II: fumC (D3Y57_10715).
(10) (S)-Malate <=> Oxaloacetate. (S)-Malate + NAD+ <=> Oxaloacetate + NADH + H+ (R00342, EC 1.1.1.37). Catalysed by malate dehydrogenase: mdh (D3Y57_17495).

Pyruvate oxidation, pyruvate => acetyl-CoA (module M00307, complete in this genome)
(1) Pyruvate + Thiamin diphosphate => 2-(alpha-Hydroxyethyl)thiamine diphosphate. Pyruvate + Thiamin diphosphate <=> 2-(alpha-Hydroxyethyl)thiamine diphosphate + CO2 (R00014, EC 1.2.4.1). Catalysed by pyruvate dehydrogenase E1 component subunit alpha: pdhA (D3Y57_05875); pyruvate dehydrogenase E1 component subunit beta: D3Y57_05880.
(2) 2-(alpha-Hydroxyethyl)thiamine diphosphate + Enzyme N6-(lipoyl)lysine <=> [Dihydrolipoyllysine-residue acetyltransferase] S-acetyldihydrolipoyllysine + Thiamin diphosphate (R03270, EC 1.2.4.1). Catalysed by pyruvate dehydrogenase E1 component subunit alpha: pdhA; pyruvate dehydrogenase E1 component subunit beta: D3Y57_05880.
(3) [Dihydrolipoyllysine-residue acetyltransferase] S-acetyldihydrolipoyllysine <=> Acetyl-CoA + Enzyme N6-(dihydrolipoyl)lysine. Acetyl-CoA + Enzyme N6-(dihydrolipoyl)lysine <=> CoA + [Dihydrolipoyllysine-residue acetyltransferase] S-acetyldihydrolipoyllysine (R02569, EC 2.3.1.12). Catalysed by pyruvate dehydrogenase E2 component (dihydrolipoyllysine-residue acetyltransferase): D3Y57_09120.
* Alternative to steps 1-3: Pyruvate => Acetyl-CoA. Pyruvate + CoA + NAD+ <=> Acetyl-CoA + CO2 + NADH + H+ (R00209, EC 1.2.1.104). Catalysed by pyruvate dehydrogenase E1 component subunit alpha: pdhA; pyruvate dehydrogenase E1 component subunit beta: D3Y57_05880; dihydrolipoyl dehydrogenase: lpdA; pyruvate dehydrogenase E2 component (dihydrolipoyllysine-residue acetyltransferase): D3Y57_09120. Alternatively: 2 Reduced ferredoxin + Acetyl-CoA + CO2 + 2 H+ <=> 2 Oxidized ferredoxin + Pyruvate + CoA (R01196, EC 1.2.7.11). Catalysed by 2-oxoglutarate/2-oxoacid ferredoxin oxidoreductase subunit alpha: D3Y57_18095; 2-oxoglutarate/2-oxoacid ferredoxin oxidoreductase subunit beta: D3Y57_18100.
(4) Enzyme N6-(dihydrolipoyl)lysine <=> Enzyme N6-(lipoyl)lysine. Reaction R07618 (lpdA), as in step 6 of module M00009.

Further reactions
* Oxaloacetate => Phosphoenolpyruvate. ATP + Oxaloacetate <=> ADP + Phosphoenolpyruvate + CO2 (R00341, EC 4.1.1.49). Catalysed by phosphoenolpyruvate carboxykinase (ATP): D3Y57_18305.

Modules complete in this genome
* Citrate cycle, first carbon oxidation, oxaloacetate => 2-oxoglutarate (M00010)
* Citrate cycle, second carbon oxidation, 2-oxoglutarate => oxaloacetate (M00011)
* Citrate cycle (TCA cycle, Krebs cycle) (M00009)
* Pyruvate oxidation, pyruvate => acetyl-CoA (M00307)
